Ubiquinone biosynthesis in Vibrio mimicus

Class: Cofactor biosynthesis. Proteins placed by automatic annotation (unreviewed entries).

Member: chorismate lyase (EC 4.1.3.40). Genes: ubiC (AL544_013155, A0A2J9UZM4)
  chorismate = 4-hydroxybenzoate + pyruvate [RHEA:16505]
Member: 4-hydroxybenzoate polyprenyltransferase (EC 2.5.1.39). Genes: ubiA (AL544_013160, A0A2J9UZJ7)
  all-trans-octaprenyl diphosphate + 4-hydroxybenzoate = 4-hydroxy-3-(all-trans-octaprenyl)benzoate + diphosphate [RHEA:27782]
Member: 2-methoxy-6-polyprenyl-1,4-benzoquinol methylase (EC 2.1.1.201); demethylmenaquinone methyltransferase (EC 2.1.1.163). Genes: ubiE (AL544_013210, A0A1D8S7I2)
  a 2-methoxy-6-(all-trans-polyprenyl)benzene-1,4-diol + S-adenosyl-L-methionine = a 5-methoxy-2-methyl-3-(all-trans-polyprenyl)benzene-1,4-diol + S-adenosyl-L-homocysteine + H(+) [RHEA:28286]
  a 2-demethylmenaquinol + S-adenosyl-L-methionine = a menaquinol + S-adenosyl-L-homocysteine + H(+) [RHEA:42640]
Member: 3-demethylubiquinol 3-O-methyltransferase (EC 2.1.1.64); 2-polyprenyl-6-hydroxyphenol methylase (EC 2.1.1.222). Genes: ubiG (AL544_019680, A0A2J9V2Y3)
  a 3-demethylubiquinol + S-adenosyl-L-methionine = a ubiquinol + S-adenosyl-L-homocysteine + H(+) [RHEA:44380]
  a 3-(all-trans-polyprenyl)benzene-1,2-diol + S-adenosyl-L-methionine = a 2-methoxy-6-(all-trans-polyprenyl)phenol + S-adenosyl-L-homocysteine + H(+) [RHEA:31411]
Other members. Genes: ubiB (AL544_013200, A0A1D8S7I1), ubiK (AL544_013850, A0A1D8SEQ7), AL544_011400 (A0A2J9UYN2), AL544_011405 (A0A2J9UYN4), ubiJ (AL544_013205, A0A2J9UZN3), AL544_014670 (A0A2J9V0C2), ubiV (AL544_016545, A0A2J9V176), ubiT (AL544_016560, A0A2J9V183), ubiU (AL544_016550, A0A2J9V187), ubiF (AL544_018050, A0A2J9V249)
